# Amino acid metabolism > pyruvate group amino acid biosynthesis > pyruvate-derived amino acids > valine/leucine/isoleucine aminotransferase

Organism: Beta vulgaris subsp. vulgaris
Source: MapMan bin assignment (MapMan store resource 534)

Genes assigned to this bin (4):
bv1_014510_wjkq bv6_137390_hpyy bv8_197810_odgu bv8_197820_zkpt

Identifier: 4.3.2.4
Parent bin: Amino acid metabolism > pyruvate group amino acid biosynthesis > pyruvate-derived amino acids
